Chorismate biosynthesis in Bacillus swezeyi

Class: Metabolic intermediate biosynthesis. Proteins placed by automatic annotation (unreviewed entries).

Sub-pathway: chorismate from D-erythrose 4-phosphate and phosphoenolpyruvate
Step 2 of 7: 3-dehydroquinate synthase (EC 4.2.3.4). Genes: aroB (BW143_15195, A0A1R1S2J4)
  7-phospho-2-dehydro-3-deoxy-D-arabino-heptonate = 3-dehydroquinate + phosphate [RHEA:21968]
Step 3 of 7: 3-dehydroquinate dehydratase (EC 4.2.1.10). Genes: aroQ (BW143_19510, A0A1R1QAN3), aroD (BW143_09875, A0A1R1RVR2)
  3-dehydroquinate = 3-dehydroshikimate + H2O [RHEA:21096]
Step 4 of 7: shikimate dehydrogenase (NADP(+)) (EC 1.1.1.25). Genes: aroE (BW143_06360, A0A1R1QS99)
  shikimate + NADP(+) = 3-dehydroshikimate + NADPH + H(+) [RHEA:17737]
Step 5 of 7: shikimate kinase (EC 2.7.1.71). Genes: aroK (BW143_10070, A0A1R1QM91)
  shikimate + ATP = 3-phosphoshikimate + ADP + H(+) [RHEA:13121]
Step 6 of 7: 3-phosphoshikimate 1-carboxyvinyltransferase (EC 2.5.1.19). Genes: aroA (BW143_15145, A0A1R1S2L9)
  3-phosphoshikimate + phosphoenolpyruvate = 5-O-(1-carboxyvinyl)-3-phosphoshikimate + phosphate [RHEA:21256]
Step 7 of 7: chorismate synthase (EC 4.2.3.5). Genes: aroC (BW143_15200, A0A1R1S2K4)
  5-O-(1-carboxyvinyl)-3-phosphoshikimate = chorismate + phosphate [RHEA:21020]
